(S)-3-hydroxy-3-methylglutaryl-CoA degradation in Cardinalis cardinalis

Class: Metabolic intermediate metabolism. Proteins placed by automatic annotation (unreviewed entries).

Sub-pathway: acetoacetate from (S)-3-hydroxy-3-methylglutaryl-CoA
Step 1 of 1: hydroxymethylglutaryl-CoA lyase (EC 4.1.3.4). Genes: Hmgcll1 (CARCAR_R10704, A0A7K5M2W0)
  (3S)-3-hydroxy-3-methylglutaryl-CoA = acetoacetate + acetyl-CoA [RHEA:24404]
